# beta-Alanine metabolism - Paraburkholderia largidicola
KEGG pathway plad00410
Organism: Paraburkholderia largidicola (Prokaryotes > Bacteria > Betaproteobacteria > Paraburkholderia)
The steps and any description are KEGG's general ones. This genome's genes are matched to them by orthology.
Only part of this genome's gene assignments is listed here.
Class: Metabolism > Metabolism of other amino acids

Reactions
  Propenoyl-CoA <=> 3-Hydroxypropionyl-CoA. 3-Hydroxypropionyl-CoA <=> Propenoyl-CoA + H2O (R03045, EC 4.2.1.17). Catalysed by enoyl-CoA hydratase: paaF (PPGU16_28330), fadB_1 (PPGU16_39910).
  3-Oxopropanoate => Acetyl-CoA. 3-Oxopropanoate + CoA + NAD+ <=> Acetyl-CoA + CO2 + NADH + H+ (R00705, EC 1.2.1.18, 1.2.1.27). Catalysed by malonate-semialdehyde dehydrogenase (acetylating) / methylmalonate-semialdehyde dehydrogenase: mmsA-1_1 (PPGU16_32430), mmsA_1 (PPGU16_41090), mmsA-1_2 (PPGU16_63370), mmsA_2 (PPGU16_65180).
  3-Oxopropanoate => Acetyl-CoA. 3-Oxopropanoate + CoA + NADP+ <=> Acetyl-CoA + CO2 + NADPH + H+ (R00706, EC 1.2.1.18). Catalysed by malonate-semialdehyde dehydrogenase (acetylating) / methylmalonate-semialdehyde dehydrogenase: mmsA-1_1, mmsA_1, mmsA-1_2, mmsA_2.
  beta-Alanine <=> 3-Oxopropanoate. beta-Alanine + 2-Oxoglutarate <=> 3-Oxopropanoate + L-Glutamate (R00908, EC 2.6.1.19). Catalysed by 4-aminobutyrate aminotransferase: gabT (PPGU16_42910).
  beta-Alanine => Pantothenate. ATP + (R)-Pantoate + beta-Alanine <=> AMP + Diphosphate + Pantothenate (R02473, EC 6.3.2.1). Catalysed by pantoate--beta-alanine ligase: panC (PPGU16_23920).
  L-Aspartate => beta-Alanine. L-Aspartate <=> beta-Alanine + CO2 (R00489, EC 4.1.1.11). Catalysed by aspartate 1-decarboxylase: panD (PPGU16_23930).
  5,6-Dihydrouracil <=> 3-Ureidopropionate. 5,6-Dihydrouracil + H2O <=> 3-Ureidopropionate (R02269, EC 3.5.2.2). Catalysed by dihydropyrimidinase: dht (PPGU16_10680).
  3-Aminopropanal => beta-Alanine. 3-Aminopropanal + NAD+ + H2O <=> beta-Alanine + NADH + H+ (R00904, EC 1.2.1.3). Catalysed by aldehyde dehydrogenase (NAD+): PPGU16_56650, PPGU16_72570.
  4-Aminobutyraldehyde => 4-Aminobutanoate. 4-Aminobutyraldehyde + NAD+ + H2O <=> 4-Aminobutanoate + NADH + H+ (R02549, EC 1.2.1.3). Catalysed by aldehyde dehydrogenase (NAD+): PPGU16_56650, PPGU16_72570.

Modules complete in this genome
  Pyrimidine degradation, uracil => beta-alanine, thymine => 3-aminoisobutanoate (M00046)
